16bestgem Fucus serratus MALE: beta-(1,4)-mannan degradation
Organism: Fucus serratus
3 reactions and 10 genes.

- a β-(1,4)-D-mannan + H2O => 2 a β-(1,4)-mannan oligosaccharide in the cytosol. 1,4-beta-D-mannan mannanohydrolase, encoded by F_serratus_M_contig1859_5274_1.
- α-D-mannose 1-phosphate <=> D-mannopyranose 6-phosphate in the cytosol. D-Mannose 6-phosphate 1,6-phosphomutase, encoded by (F_serratus_M_contig1134_1188_1) or (F_serratus_M_contig371_11784_1).
- D-mannopyranose 6-phosphate <=> β-D-fructofuranose 6-phosphate in the cytosol. D-mannose-6-phosphate aldose-ketose-isomerase, encoded by (F_serratus_M_contig148_3310_1 and F_serratus_M_contig576_16165_1) or (F_serratus_M_contig283_9118_1) or (F_serratus_M_contig4289_13147_1) or (F_serratus_M_contig2287_7151_1 and F_serratus_M_contig576_16167_1) or (F_serratus_M_contig148_3310_1 and F_serratus_M_contig2287_7151_1 and F_serratus_M_contig576_16167_1 and F_serratus_M_contig283_9118_1 and F_serratus_M_contig576_16165_1) or (F_serratus_M_contig22_6839_1).

Genes: F_serratus_M_contig1859_5274_1, F_serratus_M_contig148_3310_1, F_serratus_M_contig576_16165_1, F_serratus_M_contig283_9118_1, F_serratus_M_contig4289_13147_1, F_serratus_M_contig2287_7151_1, F_serratus_M_contig576_16167_1, F_serratus_M_contig22_6839_1, F_serratus_M_contig1134_1188_1, F_serratus_M_contig371_11784_1